Organism: Oryza alta
Source: MapMan bin assignment (PLAZA 5.0)

Exon Junction complex (35):
GWHGAZTO001637, GWHGAZTO001728, GWHGAZTO003635, GWHGAZTO004032, GWHGAZTO004764, GWHGAZTO007038, GWHGAZTO013936, GWHGAZTO023213, GWHGAZTO023298, GWHGAZTO024331, GWHGAZTO024332, GWHGAZTO025072, GWHGAZTO026180, GWHGAZTO026181, GWHGAZTO027271, GWHGAZTO032361, GWHGAZTO032669, GWHGAZTO035894, GWHGAZTO045131, GWHGAZTO046354, GWHGAZTO056005, GWHGAZTO056365, GWHGAZTO057117, GWHGAZTO059366, GWHGAZTO066666,
GWHGAZTO074463, GWHGAZTO075105, GWHGAZTO076127, GWHGAZTO076128, GWHGAZTO077139, GWHGAZTO081422, GWHGAZTO081716, GWHGAZTO084828, GWHGAZTO092645, GWHGAZTO093283

NMD Nonsense-Mediated Decay (28):
GWHGAZTO006869, GWHGAZTO019621, GWHGAZTO021511, GWHGAZTO026203, GWHGAZTO026592, GWHGAZTO028629, GWHGAZTO029714, GWHGAZTO034502, GWHGAZTO036654, GWHGAZTO043938, GWHGAZTO044803, GWHGAZTO047804, GWHGAZTO059203, GWHGAZTO069918, GWHGAZTO071302, GWHGAZTO073128, GWHGAZTO076147, GWHGAZTO076479, GWHGAZTO078297, GWHGAZTO079390, GWHGAZTO080201, GWHGAZTO080202, GWHGAZTO083413, GWHGAZTO085552, GWHGAZTO091479,
GWHGAZTO092325, GWHGAZTO094375, GWHGAZTO094377

NGD No-Go Decay (14):
GWHGAZTO007215, GWHGAZTO031020, GWHGAZTO045900, GWHGAZTO098686, GWHGAZTO052275, GWHGAZTO015481, GWHGAZTO059522, GWHGAZTO080908, GWHGAZTO032128, GWHGAZTO080693, GWHGAZTO031914, GWHGAZTO015482, GWHGAZTO046098, GWHGAZTO067339

MapMan bin: Protein biosynthesis > mRNA quality control
Identifier: 17.3
Parent bin: Protein biosynthesis
Child terms with annotated genes: Protein biosynthesis > mRNA quality control > Exon Junction complex (EJC) (35); Protein biosynthesis > mRNA quality control > NMD Nonsense-Mediated Decay (28); Protein biosynthesis > mRNA quality control > NGD No-Go Decay (14)
